Pathway: Terpenoid backbone biosynthesis - Streptomyces decoyicus
KEGG pathway sdw00900
Organism: Streptomyces decoyicus (Prokaryotes > Bacteria > Actinomycetota > Streptomyces)
Genes are placed on KEGG's reference pathway by orthology. The organism may not use every step.
Class: Metabolism > Metabolism of terpenoids and polyketides

[C5 isoprenoid biosynthesis, non-mevalonate pathway (module M00096, complete in this genome)]
1) D-Glyceraldehyde 3-phosphate + Pyruvate <=> 1-Deoxy-D-xylulose 5-phosphate. Pyruvate + D-Glyceraldehyde 3-phosphate <=> 1-Deoxy-D-xylulose 5-phosphate + CO2 (R05636, EC 2.2.1.7). Catalysed by 1-deoxy-D-xylulose-5-phosphate synthase: dxs (K7C20_28465), dxs (K7C20_31010), K7C20_14910.
2) 1-Deoxy-D-xylulose 5-phosphate => 2-C-Methyl-D-erythritol 4-phosphate. 2-C-Methyl-D-erythritol 4-phosphate + NADP+ <=> 1-Deoxy-D-xylulose 5-phosphate + NADPH + H+ (R05688, EC 1.1.1.267). Catalysed by 1-deoxy-D-xylulose-5-phosphate reductoisomerase: dxr (K7C20_26815).
3) 2-C-Methyl-D-erythritol 4-phosphate => 4-(Cytidine 5'-diphospho)-2-C-methyl-D-erythritol. 2-C-Methyl-D-erythritol 4-phosphate + CTP <=> 4-(Cytidine 5'-diphospho)-2-C-methyl-D-erythritol + Diphosphate (R05633, EC 2.7.7.60). Catalysed by 2-C-methyl-D-erythritol 4-phosphate cytidylyltransferase: ispD (K7C20_21695).
4) 4-(Cytidine 5'-diphospho)-2-C-methyl-D-erythritol => 2-Phospho-4-(cytidine 5'-diphospho)-2-C-methyl-D-erythritol. 4-(Cytidine 5'-diphospho)-2-C-methyl-D-erythritol + ATP <=> 2-Phospho-4-(cytidine 5'-diphospho)-2-C-methyl-D-erythritol + ADP (R05634, EC 2.7.1.148). Catalysed by 4-diphosphocytidyl-2-C-methyl-D-erythritol kinase: K7C20_15390.
5) 2-Phospho-4-(cytidine 5'-diphospho)-2-C-methyl-D-erythritol => 2-C-Methyl-D-erythritol 2,4-cyclodiphosphate. 2-Phospho-4-(cytidine 5'-diphospho)-2-C-methyl-D-erythritol <=> 2-C-Methyl-D-erythritol 2,4-cyclodiphosphate + CMP (R05637, EC 4.6.1.12). Catalysed by 2-C-methyl-D-erythritol 2,4-cyclodiphosphate synthase: ispF (K7C20_21700).
6) 2-C-Methyl-D-erythritol 2,4-cyclodiphosphate => 1-Hydroxy-2-methyl-2-butenyl 4-diphosphate. 2-C-Methyl-D-erythritol 2,4-cyclodiphosphate + 2 Reduced ferredoxin <=> 1-Hydroxy-2-methyl-2-butenyl 4-diphosphate + H2O + 2 Oxidized ferredoxin (R08689, EC 1.17.7.1). Catalysed by (E)-4-hydroxy-3-methylbut-2-enyl-diphosphate synthase: ispG (K7C20_26825), ispG (K7C20_14915). Alternatively: 1-Hydroxy-2-methyl-2-butenyl 4-diphosphate + H2O + Oxidized flavodoxin <=> 2-C-Methyl-D-erythritol 2,4-cyclodiphosphate + Reduced flavodoxin (R10859, EC 1.17.7.3). Catalysed by (E)-4-hydroxy-3-methylbut-2-enyl-diphosphate synthase: ispG.
7) 1-Hydroxy-2-methyl-2-butenyl 4-diphosphate => Isopentenyl diphosphate. 1-Hydroxy-2-methyl-2-butenyl 4-diphosphate + 2 Reduced ferredoxin + 2 H+ <=> Isopentenyl diphosphate + 2 Oxidized ferredoxin + H2O (R05884, EC 1.17.7.4). Catalysed by 4-hydroxy-3-methylbut-2-en-1-yl diphosphate reductase: K7C20_24025, ispH (K7C20_14920).
8) Isopentenyl diphosphate <=> Dimethylallyl diphosphate (R01123, EC 5.3.3.2). Catalysed by isopentenyl-diphosphate Delta-isomerase: idi (K7C20_30935).

[C10-C20 isoprenoid biosynthesis, bacteria (module M00364, complete in this genome)]
1) Dimethylallyl diphosphate + Isopentenyl diphosphate => Geranyl diphosphate. Dimethylallyl diphosphate + Isopentenyl diphosphate <=> Diphosphate + Geranyl diphosphate (R01658, EC 2.5.1.1). Catalysed by geranylgeranyl diphosphate synthase, type I: K7C20_30990, K7C20_36320, K7C20_14925.
2) Geranyl diphosphate + Isopentenyl diphosphate => trans,trans-Farnesyl diphosphate. Geranyl diphosphate + Isopentenyl diphosphate <=> Diphosphate + trans,trans-Farnesyl diphosphate (R02003, EC 2.5.1.10). Catalysed by geranylgeranyl diphosphate synthase, type I: K7C20_30990, K7C20_36320, K7C20_14925.
3) trans,trans-Farnesyl diphosphate + Isopentenyl diphosphate => Geranylgeranyl diphosphate. trans,trans-Farnesyl diphosphate + Isopentenyl diphosphate <=> Diphosphate + Geranylgeranyl diphosphate (R02061, EC 2.5.1.29). Catalysed by geranylgeranyl diphosphate synthase, type I: K7C20_30990, K7C20_36320, K7C20_14925.

[Further reactions]
Acetyl-CoA <=> Acetoacetyl-CoA. 2 Acetyl-CoA <=> CoA + Acetoacetyl-CoA (R00238, EC 2.3.1.9). Catalysed by acetyl-CoA C-acetyltransferase: K7C20_25465, K7C20_30800, K7C20_03235, K7C20_04565, K7C20_11180, K7C20_14805, K7C20_14880.
trans-Anhydromevalonate 5-phosphate => Isopentenyl phosphate. trans-Anhydromevalonate 5-phosphate <=> Isopentenyl phosphate + CO2 (R12895, EC 4.1.1.126). Catalysed by flavin prenyltransferase: K7C20_17120.
Geranyl diphosphate + Isopentenyl diphosphate => 2-cis,6-trans-Farnesyl diphosphate. Geranyl diphosphate + Isopentenyl diphosphate <=> 2-cis,6-trans-Farnesyl diphosphate + Diphosphate (R08528, EC 2.5.1.68). Catalysed by short-chain Z-isoprenyl diphosphate synthase: K7C20_23840.
1-Hydroxy-2-methyl-2-butenyl 4-diphosphate => Dimethylallyl diphosphate. Dimethylallyl diphosphate + 2 Oxidized ferredoxin + H2O <=> 1-Hydroxy-2-methyl-2-butenyl 4-diphosphate + 2 Reduced ferredoxin + 2 H+ (R08210, EC 1.17.7.4). Catalysed by 4-hydroxy-3-methylbut-2-en-1-yl diphosphate reductase: K7C20_24025, ispH.
trans,trans-Farnesyl diphosphate => di-trans,poly-cis-Undecaprenyl diphosphate. trans,trans-Farnesyl diphosphate + 8 Isopentenyl diphosphate <=> di-trans,poly-cis-Undecaprenyl diphosphate + 8 Diphosphate (R06447, EC 2.5.1.31). Catalysed by undecaprenyl diphosphate synthase: K7C20_12200.

[Modules complete in this genome]
C10-C20 isoprenoid biosynthesis, bacteria (M00364)
C10-C20 isoprenoid biosynthesis, archaea (M00365)
C5 isoprenoid biosynthesis, non-mevalonate pathway (M00096)
